Map3k12
Organism: Rattus norvegicus (translated from human by orthology)
Evidence: text mining, prediction, high-throughput screens or automatic expansion of pathway diagrams; not curated as such by hand
Identifier: F1LQ89

Text-mined or predicted regulation:
- Sp3 induces transcription of Map3k12 [ExTRI, RegNetwork, TRED, DoRothEA confidence D; PMID 14697235]
- Transcription factors without a cited paper, each regulates transcription of Map3k12: A0A8I5ZMQ8, A6KC47, E2f4, Egr1, Ets1, Mitf, Tfap2c [PAZAR, DoRothEA confidence D]; Atf2, Mynn, Smad5, Sp4, Usf2, Znf740 [ReMap, DoRothEA confidence D]; Maf [ARACNe-GTEx, ReMap, DoRothEA confidence C]; Rara [HOCOMOCO, ReMap, DoRothEA confidence C]; Tcf12 [ENCODE-proximal]